Organism: Ananas comosus
Source: PineappleCyc enzyme list, placed on PMN pathways by enzyme name (computationally predicted pathway/genome database)

Reaction steps:
1. 3-(4-hydroxyphenyl)pyruvate + dioxygen => CO2 + homogentisate (EC 1.13.11.27)
   enzyme: 4-hydroxyphenylpyruvate dioxygenase, encoded by Aco008380
2. H+ + homogentisate + phytyl diphosphate => 2-methyl-6-phytyl-1,4-benzoquinol + CO2 + diphosphate (EC 2.5.1.115)
   enzyme: homogentisate phytyltransferase, encoded by Aco008264
3. S-adenosyl-L-methionine + 2-methyl-6-phytyl-1,4-benzoquinol => H+ + 2,3-dimethyl-6-phytyl-1,4-benzoquinol + S-adenosyl-L-homocysteine (EC 2.1.1.295)
   enzyme: 2-methyl-6-phytyl-1,4-benzoquinone methyltransferase, encoded by Aco008824
4. 2,3-dimethyl-6-phytyl-1,4-benzoquinol => γ-tocopherol (EC 5.5.1.24)
   enzyme: gamma-tocopherol cyclase, encoded by Aco010792
5. S-adenosyl-L-methionine + γ-tocopherol => H+ + S-adenosyl-L-homocysteine + α-tocopherol (EC 2.1.1.95)
   enzyme: gamma-tocopherol methyltransferase, encoded by Aco027947, Aco028717, Aco026571, Aco013520
6. 2-methyl-6-phytyl-1,4-benzoquinol => δ-tocopherol (EC 5.5.1.24)
   enzyme: delta-tocopherol cyclase, encoded by Aco010792
   follows step 2
7. S-adenosyl-L-methionine + δ-tocopherol => H+ + β-tocopherol + S-adenosyl-L-homocysteine (EC 2.1.1.95)
   enzyme: delta-tocopherol methyltransferase, encoded by Aco027947, Aco028717, Aco026571, Aco013520

Genes (8): Aco008380, Aco008264, Aco008824, Aco010792, Aco027947, Aco028717, Aco026571, Aco013520

Pathway name: vitamin E biosynthesis (tocopherols)

Identifier: PWY-1422
Synonyms: tocopherol biosynthesis
Pathway class: Vitamin Biosynthesis; Quinol and Quinone Biosynthesis
Evidence in the reference record: computational

Summary (from the reference record of this pathway):
Vitamin E refers to a collection of tocopherols including alpha-, beta-, gamma-, and delta-tocopherols which differ only in the number and position of methyl groups on the chromanol ring. Tocopherols are essential dietary components for humans and animals and act primarily as antioxidants. As for plants, they are proposed to be involved in the protection of chloroplast lipids and chlorophylls against oxidative damages. Alpha-tocopherol has been shown with the highest vitamin E activity. Tocopherols are synthesized only by photosynthetic organisms. Genes of all the pathway enzymes have been cloned from Arabidopsis.
